A KEGG organism pathway
Organism: Nicoliella spurrieriana (Prokaryotes > Bacteria > Bacilli > Nicoliella)
Genes are placed on KEGG's reference pathway by orthology. The organism may not use every step.

Reactions:
- L-Glutamate => L-Glutamyl 5-phosphate. ATP + L-Glutamate <=> ADP + L-Glutamyl 5-phosphate (R00239, EC 2.7.2.11). Catalysed by glutamate 5-kinase: proB (MOO44_05190).
- L-Glutamyl 5-phosphate => L-Glutamate 5-semialdehyde. L-Glutamate 5-semialdehyde + Orthophosphate + NADP+ <=> L-Glutamyl 5-phosphate + NADPH + H+ (R03313, EC 1.2.1.41). Catalysed by glutamate-5-semialdehyde dehydrogenase: MOO44_05185.

Name of this pathway: Carbapenem biosynthesis - Nicoliella spurrieriana
KEGG pathway lbe00332
Class: Metabolism > Biosynthesis of other secondary metabolites

Carbapenems are broad-spectrum beta-lactam antibiotics, which are often considered as the antibiotics of last resort. A naturally occurring carbapenem, thienamycin, was first discovered in Streptomyces cattleya. This diagram shows how a simple carbapenem, carbapenem-3-carboxylate, is synthesized from malonyl-CoA and pyrroline-5-carboxylate. For structurally complex carbapenems, such as thienamycin, olivanic acid, epi-thienamycin and carbapenems of the OA-6129 group, uncertainty remains about the mechanism and timing for the inversion of the C-5 carbapenam bridgehead, the desaturation of the C-2/C-3 bond and the attachment of the C-2 and C-6 side chains.
